CTP biosynthesis via de novo pathway in Leptotrichia hofstadii

Class: Pyrimidine metabolism. Proteins placed by automatic annotation (unreviewed entries).

Sub-pathway: UDP from UMP (UMPK route)
Step 1 of 1: UMP kinase (EC 2.7.4.22). Genes: pyrH (JCM16775_0866, A0A510JFV7)
  UMP + ATP = UDP + ADP [RHEA:24400]

Sub-pathway: CTP from UDP
Step 2 of 2: CTP synthase (glutamine hydrolyzing) (EC 6.3.4.2). Genes: pyrG (JCM16775_2254, A0A510JJP9)
  UTP + L-glutamine + ATP + H2O = CTP + L-glutamate + ADP + phosphate + 2 H(+) [RHEA:26426]
  L-glutamine + H2O = L-glutamate + NH4(+) [RHEA:15889]
  UTP + NH4(+) + ATP = CTP + ADP + phosphate + 2 H(+) [RHEA:16597]
